Organism: Oryza meridionalis

Inferred computationally, by protein orthology, from the curated rice pathway; names of forms and residue numbers follow that pathway's proteins.

Steps:

Step 1: pinocembrin chalcone->(2S)-pinocembrin
Inputs: pinocembrin chalcone
Outputs: (2S)-pinocembrin
Compartment: cytosol
Catalysed by: chalcone isomerase 3, chalcone isomerase activity (EC 5.5.1.6)
Where:
  chalcone isomerase 3 = any of OMERI02G14720, OMERI03G35850

Participating genes (2): OMERI02G14720, OMERI03G35850

These steps make up the pathway: Pinobanksin biosynthesis
Plant Reactome R-OME-1119513; GO: flavonoid biosynthetic process (GO:0009813)

Parent pathway: Secondary metabolism